# Coenzyme metabolism > chlorophyll metabolism > chlorophyll biosynthesis > de novo phytyl-diphosphate biosynthesis

Organism: Solanum lycopersicum
Source: MapMan bin assignment (MapMan store resource 539)

Coenzyme metabolism > chlorophyll metabolism > chlorophyll biosynthesis > de novo phytyl-diphosphate biosynthesis > geranylgeranyl reductase (CHLP) (2):
LOC101262299 LOC101266160

Identifier: 7.13.1.8
Parent bin: Coenzyme metabolism > chlorophyll metabolism > chlorophyll biosynthesis
Child terms with annotated genes: Coenzyme metabolism > chlorophyll metabolism > chlorophyll biosynthesis > de novo phytyl-diphosphate biosynthesis > geranylgeranyl reductase (CHLP) (2)
